Pathway: Selenocompound metabolism - Escherichia marmotae
KEGG pathway ema00450
Organism: Escherichia marmotae (Prokaryotes > Bacteria > Enterobacteria > Escherichia)
Derived from the reference map by orthology, which does not show that the pathway is active here.
Class: Metabolism > Metabolism of other amino acids

[Reactions]
* L-Selenocysteine => L-Alanine + Hydrogen selenide. L-Selenocysteine + Reduced acceptor <=> Hydrogen selenide + L-Alanine + Acceptor (R03599, EC 4.4.1.16). Catalysed by cysteine desulfurase / selenocysteine lyase: C1192_03850.
* Hydrogen selenide => Selenophosphoric acid. ATP + Hydrogen selenide + H2O <=> AMP + Selenophosphoric acid + Orthophosphate (R03595, EC 2.7.9.3). Catalysed by selenide, water dikinase: C1192_03475.
* L-Seryl-tRNA(Sec) + Selenophosphoric acid => L-Selenocysteinyl-tRNA(Sec). L-Seryl-tRNA(Sec) + Selenophosphoric acid <=> L-Selenocysteinyl-tRNA(Sec) + Orthophosphate (R08219, EC 2.9.1.1). Catalysed by L-seryl-tRNA(Ser) seleniumtransferase: C1192_17680.
* Selenate => Adenylyl selenate. ATP + Selenate <=> Diphosphate + Adenylyl selenate (R04929, EC 2.7.7.4). Catalysed by sulfate adenylyltransferase subunit 1: C1192_21880; sulfate adenylyltransferase subunit 2: C1192_21875.
* L-Selenocysteine => L-Selenocystathionine. O-Phosphorylhomoserine + L-Selenocysteine <=> L-Selenocystathionine + Orthophosphate (R04944, EC 2.5.1.48). Catalysed by cystathionine gamma-synthase: C1192_17935.
* L-Selenocystathionine => Selenohomocysteine. L-Selenocystathionine + H2O <=> Selenohomocysteine + Ammonia + Pyruvate (R04941, EC 4.4.1.13). Catalysed by cysteine-S-conjugate beta-lyase: C1192_20470; cysteine-S-conjugate beta-lyase: C1192_04145.
* Selenohomocysteine => L-Selenomethionine. Selenohomocysteine + 5-Methyltetrahydropteroyltri-L-glutamate <=> L-Selenomethionine + Tetrahydropteroyltri-L-glutamate (R09365, EC 2.1.1.13, 2.1.1.14). Catalysed by 5-methyltetrahydrofolate--homocysteine methyltransferase: C1192_18375; 5-methyltetrahydropteroyltriglutamate--homocysteine methyltransferase: C1192_16400.
* L-Selenomethionine => Selenomethionyl-tRNA(Met). ATP + L-Selenomethionine + tRNA(Met) <=> AMP + Diphosphate + Selenomethionyl-tRNA(Met) (R04773, EC 6.1.1.10). Catalysed by methionyl-tRNA synthetase: metG (C1192_01395).
* L-Selenocysteine => L-Selenocystathionine. O-Succinyl-L-homoserine + L-Selenocysteine <=> L-Selenocystathionine + Succinate (R04946, EC 2.5.1.48). Catalysed by cystathionine gamma-synthase: C1192_17935.
* Selenate => Selenite. Selenite + H2O + Ferricytochrome c <=> Selenate + Ferrocytochrome c (R07229, EC 1.97.1.9). Catalysed by putative selenate reductase: C1192_21235; putative selenate reductase molybdopterin-binding subunit: C1192_21220; putative selenate reductase FAD-binding subunit: C1192_21225.
* Selenite => Hydrogen selenide. Hydrogen selenide + 3 NADP+ + 3 H2O <=> Selenite + 3 NADPH + 5 H+ (R03596, EC 1.8.1.9). Catalysed by thioredoxin reductase (NADPH): C1192_07795.
* Methylselenic acid => Methaneselenol. 2 NADPH + 2 H+ + Methylselenic acid <=> 2 NADP+ + 2 H2O + Methaneselenol (R09372, EC 1.8.1.9). Catalysed by thioredoxin reductase (NADPH): C1192_07795.
